Pathway: Glycosphingolipid biosynthesis - globo and isoglobo series - Apteryx mantelli mantelli (North Island brown kiwi)
KEGG pathway aam00603
Organism: Apteryx mantelli mantelli (North Island brown kiwi) (Eukaryotes > Animals > Birds > Palaeognathae)
Derived from the reference map by orthology, which does not show that the pathway is active here.
Class: Metabolism > Glycan biosynthesis and metabolism

[Glycosphingolipid biosynthesis, globo-series, LacCer => Gb4Cer (module M00068, complete in this genome)]
1. Lactosylceramide => Globotriaosylceramide. UDP-D-galactose + Lactosylceramide <=> UDP + Globotriaosylceramide (R05960, EC 2.4.1.228). Catalysed by lactosylceramide 4-alpha-galactosyltransferase: 106488964, 106488984.
2. Globotriaosylceramide => Globoside. UDP-N-acetyl-D-galactosamine + Globotriaosylceramide <=> UDP + Globoside (R05962, EC 2.4.1.79). Catalysed by galactosylgalactosylglucosylceramide beta-D-acetylgalactosaminyltransferase: B3GALNT1 (106495105).

[Further reactions]
  iGb3-Cer => iGb4-Cer. UDP-N-acetyl-D-galactosamine + iGb3-Cer <=> UDP + iGb4-Cer (R11321, EC 2.4.1.79). Catalysed by galactosylgalactosylglucosylceramide beta-D-acetylgalactosaminyltransferase: B3GALNT1.
  iGb4-Cer => (Gal)2 (GalNAc)2 (Glc)1 (Cer)1. UDP-N-acetyl-D-galactosamine + iGb4-Cer <=> UDP + G02977 (R11322, EC 2.4.1.88). Catalysed by globoside alpha-N-acetylgalactosaminyltransferase: GBGT1 (106483758).
  Globotriaosylceramide => Lactosylceramide. H2O + Globotriaosylceramide <=> D-Galactose + Lactosylceramide (R05961, EC 3.2.1.22). Catalysed by alpha-galactosidase: 106484973, GLA (106484974).
  Globoside => Globotriaosylceramide. H2O + Globoside <=> N-Acetyl-D-galactosamine + Globotriaosylceramide (R05963, EC 3.2.1.52). Catalysed by hexosaminidase: HEXA (106486111), 106496006.
  Globoside => Galactosylgloboside. UDP-D-galactose + Globoside <=> UDP + Galactosylgloboside (R05964, EC 2.4.1.-). Catalysed by beta-1,3-galactosyltransferase 5: B3GALT5 (106494902).
  (Gal)4 (GalNAc)1 (Glc)1 (GlcNAc)1 (Cer)1 => (Gal)4 (GalNAc)1 (Glc)1 (GlcNAc)1 (LFuc)1 (Cer)1. GDP-L-fucose + G00103 <=> GDP + G00104 (R05904, EC 2.4.1.152). Catalysed by 4-galactosyl-N-acetylglucosaminide 3-alpha-L-fucosyltransferase: FUT9 (106489650).
  Galactosylgloboside => Monosialylgalactosylgloboside. CMP-N-acetylneuraminate + Galactosylgloboside <=> CMP + Monosialylgalactosylgloboside (R05967, EC 2.4.3.2). Catalysed by beta-galactoside alpha-2,3-sialyltransferase (sialyltransferase 4A): ST3GAL1 (106496288); beta-galactoside alpha-2,3-sialyltransferase (sialyltransferase 4B): ST3GAL2 (106492726).
  Monosialylgalactosylgloboside => V3(NeuAc)2-Gb5Cer. Monosialylgalactosylgloboside + CMP-N-acetylneuraminate <=> V3(NeuAc)2-Gb5Cer + CMP (R13175, EC 2.4.3.8). Catalysed by alpha-N-acetylneuraminate alpha-2,8-sialyltransferase (sialyltransferase 8A): ST8SIA1 (106488295).
  Globo-H => Globo-A. Globo-H + UDP-N-acetyl-D-galactosamine <=> Globo-A + UDP (R13171, EC 2.4.1.40). Catalysed by histo-blood group ABO system transferase: 106488041.
  Globo-H => Globo-B. Globo-H + UDP-D-galactose <=> Globo-B + UDP (R13172, EC 2.4.1.37). Catalysed by histo-blood group ABO system transferase: 106488041.
  Globoside => Forssman antigen. UDP-N-acetyl-D-galactosamine + Globoside <=> UDP + Forssman antigen (R05965, EC 2.4.1.88). Catalysed by globoside alpha-N-acetylgalactosaminyltransferase: GBGT1.
  Forssman antigen => Globoside. H2O + Forssman antigen <=> N-Acetyl-D-galactosamine + Globoside (R05966, EC 3.2.1.49). Catalysed by alpha-N-acetylgalactosaminidase: NAGA (106488675).
  Globoside => IV4-alpha-Gal-Gb4Cer. UDP-D-galactose + Globoside <=> UDP + IV4-alpha-Gal-Gb4Cer (R11376, EC 2.4.1.228). Catalysed by lactosylceramide 4-alpha-galactosyltransferase: 106488964, 106488984.
  IV4-alpha-Gal-Gb4Cer => NORint. UDP-N-acetyl-D-galactosamine + IV4-alpha-Gal-Gb4Cer <=> UDP + NORint (R11379, EC 2.4.1.79). Catalysed by galactosylgalactosylglucosylceramide beta-D-acetylgalactosaminyltransferase: B3GALNT1.
  NORint => NOR2 antigen. UDP-D-galactose + NORint <=> UDP + NOR2 antigen (R11377, EC 2.4.1.228). Catalysed by lactosylceramide 4-alpha-galactosyltransferase: 106488964, 106488984.

[Modules complete in this genome]
  Glycosphingolipid biosynthesis, globo-series, LacCer => Gb4Cer (M00068)
